Manes.05G184900 targets (part 1 of 2)
Manihot esculenta, PlantRegMap

Method: promoter motif matches that lie in conserved elements or pass the FunTFBS conservation filter

Targets with a functional binding site (FunTFBS) (642):
Manes.11G129300 Manes.09G031400 Manes.05G101800 Manes.15G113100 Manes.S002500 Manes.16G107400 Manes.09G135700 Manes.09G121400 Manes.12G098600 Manes.03G148100 Manes.06G092500 Manes.16G050900 Manes.03G182000 Manes.S017200 Manes.14G135500 Manes.03G116400 Manes.04G163700 Manes.04G057600 Manes.06G028600 Manes.09G038200 Manes.16G013200 Manes.03G008900 Manes.01G034000 Manes.05G128700 Manes.09G146500
Manes.04G055600 Manes.04G082200 Manes.06G151400 Manes.01G141800 Manes.18G046100 Manes.18G051200 Manes.06G115300 Manes.03G050500 Manes.02G005300 Manes.04G003200 Manes.15G026500 Manes.05G100200 Manes.05G172200 Manes.18G038600 Manes.17G066100 Manes.12G106400 Manes.09G110800 Manes.11G116200 Manes.11G082600 Manes.11G085200 Manes.08G139300 Manes.07G058200 Manes.06G115200 Manes.13G135400 Manes.15G057400
Manes.06G009900 Manes.12G138800 Manes.06G072800 Manes.11G065200 Manes.09G105200 Manes.04G083200 Manes.10G132300 Manes.04G071800 Manes.14G069000 Manes.04G075700 Manes.16G067600 Manes.01G246000 Manes.10G117200 Manes.15G021800 Manes.04G012100 Manes.12G121100 Manes.14G111300 Manes.02G027800 Manes.05G134900 Manes.16G007000 Manes.06G010600 Manes.14G141800 Manes.11G058800 Manes.14G073600 Manes.11G043300
Manes.03G010000 Manes.03G067500 Manes.01G033300 Manes.01G061000 Manes.05G143500 Manes.12G156400 Manes.06G082500 Manes.08G022100 Manes.01G090200 Manes.02G198300 Manes.S087100 Manes.10G079800 Manes.05G174900 Manes.07G126900 Manes.06G032200 Manes.01G014400 Manes.02G207500 Manes.09G142800 Manes.13G128400 Manes.08G040600 Manes.04G079000 Manes.17G113200 Manes.03G161900 Manes.17G090100 Manes.02G175400
Manes.18G044800 Manes.13G106100 Manes.04G040700 Manes.05G022000 Manes.05G154200 Manes.01G265900 Manes.08G089800 Manes.17G086200 Manes.01G273600 Manes.01G249900 Manes.12G117600 Manes.04G083100 Manes.03G111300 Manes.18G066500 Manes.11G068100 Manes.14G115300 Manes.03G124800 Manes.01G199300 Manes.03G059200 Manes.15G152300 Manes.05G058000 Manes.01G017500 Manes.07G098800 Manes.05G172300 Manes.15G063100
Manes.03G102900 Manes.06G032700 Manes.16G067400 Manes.09G140000 Manes.04G109800 Manes.03G207900 Manes.03G162300 Manes.04G064100 Manes.14G069100 Manes.04G009200 Manes.05G153000 Manes.11G056500 Manes.11G113300 Manes.06G109700 Manes.15G156300 Manes.03G201200 Manes.02G114400 Manes.14G011100 Manes.16G042500 Manes.03G165300 Manes.08G082200 Manes.15G051400 Manes.14G027700 Manes.13G008600 Manes.01G224600
Manes.06G087200 Manes.03G027300 Manes.16G129100 Manes.16G025900 Manes.11G145900 Manes.16G008200 Manes.03G028300 Manes.11G146500 Manes.05G008900 Manes.05G190100 Manes.10G077500 Manes.02G139700 Manes.08G037500 Manes.01G226700 Manes.15G103200 Manes.08G135000 Manes.08G063400 Manes.07G068900 Manes.03G013200 Manes.13G049800 Manes.02G004900 Manes.02G191500 Manes.S026700 Manes.06G073300 Manes.15G159300
Manes.02G120600 Manes.08G102600 Manes.14G026500 Manes.15G174800 Manes.14G002400 Manes.17G106600 Manes.14G009400 Manes.11G024000 Manes.04G008400 Manes.04G025300 Manes.07G139700 Manes.06G157200 Manes.07G015400 Manes.15G123700 Manes.12G010700 Manes.10G009500 Manes.04G067000 Manes.03G040200 Manes.01G065200 Manes.05G133600 Manes.06G138900 Manes.02G055400 Manes.17G118100 Manes.01G086900 Manes.10G127600
Manes.04G151600 Manes.18G087700 Manes.14G154900 Manes.12G137400 Manes.14G129000 Manes.15G112900 Manes.02G018700 Manes.05G145700 Manes.14G102600 Manes.12G052800 Manes.05G181500 Manes.04G074900 Manes.03G162100 Manes.05G010100 Manes.07G088200 Manes.17G112600 Manes.01G212300 Manes.05G032300 Manes.02G038600 Manes.09G010500 Manes.07G035700 Manes.05G080700 Manes.17G059800 Manes.14G053400 Manes.13G035500
Manes.03G163400 Manes.18G139500 Manes.05G170600 Manes.06G120600 Manes.07G101200 Manes.05G197900 Manes.11G148900 Manes.15G141700 Manes.01G123100 Manes.09G048700 Manes.10G019400 Manes.04G141200 Manes.S010100 Manes.01G101000 Manes.15G025700 Manes.03G152800 Manes.01G026800 Manes.08G048400 Manes.14G133800 Manes.15G169200 Manes.05G057900 Manes.02G154100 Manes.11G033200 Manes.03G142000 Manes.05G072900
Manes.02G074200 Manes.03G081000 Manes.16G021300 Manes.09G008400 Manes.12G034900 Manes.06G164800 Manes.04G028700 Manes.14G053500 Manes.08G022900 Manes.05G152000 Manes.08G063100 Manes.17G093100 Manes.08G044000 Manes.09G156300 Manes.04G091900 Manes.03G059100 Manes.11G020300 Manes.15G091000 Manes.13G120800 Manes.06G119000 Manes.06G174300 Manes.15G043000 Manes.01G100700 Manes.10G016300 Manes.11G159000
Manes.17G069400 Manes.02G075200 Manes.16G017100 Manes.05G054900 Manes.18G080800 Manes.15G120100 Manes.02G193300 Manes.01G264000 Manes.18G124500 Manes.02G058400 Manes.01G076800 Manes.10G096700 Manes.03G082100 Manes.13G080500 Manes.06G071600 Manes.03G096500 Manes.03G048200 Manes.12G152600 Manes.11G137700 Manes.01G158500 Manes.09G137200 Manes.11G156900 Manes.05G044600 Manes.12G073500 Manes.05G193600
Manes.13G107800 Manes.13G094400 Manes.10G029300 Manes.12G158100 Manes.03G049100 Manes.07G133700 Manes.11G024900 Manes.03G057400 Manes.15G066200 Manes.13G008200 Manes.01G160400 Manes.04G144600 Manes.06G124300 Manes.17G019700 Manes.17G062400 Manes.15G045900 Manes.01G146100 Manes.10G011900 Manes.18G053200 Manes.02G019400 Manes.14G154300 Manes.05G113000 Manes.06G162400 Manes.06G056000 Manes.11G121500
Manes.04G150800 Manes.03G136300 Manes.14G005600 Manes.11G153400 Manes.10G146000 Manes.14G167000 Manes.09G124600 Manes.10G077800 Manes.08G005700 Manes.16G108600 Manes.05G108300 Manes.12G146600 Manes.02G081100 Manes.S045500 Manes.16G045000 Manes.12G134500 Manes.06G126700 Manes.14G045700 Manes.05G089000 Manes.09G146000 Manes.13G081100 Manes.18G037400 Manes.02G143400 Manes.05G061400 Manes.05G093600
Manes.03G087500 Manes.03G096400 Manes.08G126000 Manes.04G008200 Manes.13G039700 Manes.13G035400 Manes.05G135100 Manes.15G185500 Manes.02G055600 Manes.16G061600 Manes.15G081400 Manes.01G026000 Manes.06G128300 Manes.05G091500 Manes.12G078900 Manes.06G065000 Manes.09G172100 Manes.12G152200 Manes.10G061200 Manes.04G145500 Manes.01G052200 Manes.09G086700 Manes.13G040900 Manes.18G100200 Manes.09G164500
Manes.01G187900 Manes.09G109300 Manes.01G142200 Manes.05G032800 Manes.08G012200 Manes.08G113500 Manes.01G224300 Manes.17G089900 Manes.05G026500 Manes.03G024000 Manes.06G004000 Manes.05G167400 Manes.05G145000 Manes.18G040500 Manes.10G040200 Manes.01G142600 Manes.01G218700 Manes.02G185500 Manes.18G036900 Manes.16G045700 Manes.09G166300 Manes.10G140100 Manes.15G057500 Manes.03G072700 Manes.02G092300
Manes.16G085500 Manes.05G198100 Manes.02G060100 Manes.03G102400 Manes.11G117600 Manes.12G155800 Manes.03G134600 Manes.08G087100 Manes.08G029200 Manes.S092000 Manes.07G143600 Manes.05G027100 Manes.15G060200 Manes.01G127900 Manes.17G005300 Manes.13G152400 Manes.09G140200 Manes.13G134500 Manes.13G104700 Manes.12G022000 Manes.13G096900 Manes.04G163400 Manes.04G144400 Manes.01G101100 Manes.17G119500
Manes.12G155500 Manes.18G072600 Manes.10G140700 Manes.02G106200 Manes.15G126800 Manes.11G163200 Manes.10G121800 Manes.03G208000 Manes.04G088800 Manes.13G145600 Manes.06G001800 Manes.08G011100 Manes.18G066200 Manes.01G002500 Manes.S000900 Manes.05G009000 Manes.14G046700 Manes.10G054500 Manes.08G052300 Manes.09G015700 Manes.16G107500 Manes.04G128600 Manes.12G002400 Manes.10G122000 Manes.07G099800
Manes.01G042400 Manes.17G024000 Manes.05G077100 Manes.15G011900 Manes.07G063900 Manes.06G137500 Manes.14G026100 Manes.14G057600 Manes.18G123600 Manes.08G112400 Manes.14G009500 Manes.01G104100 Manes.07G024500 Manes.09G133100 Manes.12G114600 Manes.10G116800 Manes.14G165500 Manes.08G041200 Manes.09G144100 Manes.12G017600 Manes.01G184100 Manes.06G154300 Manes.13G123300 Manes.12G047300 Manes.05G053000
Manes.16G071500 Manes.17G065000 Manes.12G108100 Manes.18G023700 Manes.08G017000 Manes.02G196200 Manes.05G085200 Manes.10G026700 Manes.09G082300 Manes.04G035800 Manes.06G127500 Manes.09G048300 Manes.03G160600 Manes.14G096400 Manes.14G088100 Manes.16G105800 Manes.18G013800 Manes.03G146500 Manes.05G146500 Manes.06G035500 Manes.15G102900 Manes.13G105300 Manes.08G075300 Manes.11G122800 Manes.18G003600
Manes.02G031900 Manes.18G088100 Manes.03G137200 Manes.01G204900 Manes.17G041200 Manes.02G044100 Manes.05G088400 Manes.02G139800 Manes.03G035300 Manes.05G049800 Manes.08G060700 Manes.05G185800 Manes.17G028600 Manes.05G161100 Manes.16G064000 Manes.S098400 Manes.09G116900 Manes.05G123400 Manes.18G072400 Manes.09G029200 Manes.15G123800 Manes.14G168600 Manes.08G045100 Manes.02G027000 Manes.09G154200
Manes.02G162200 Manes.07G010400 Manes.14G147300 Manes.02G183600 Manes.04G092400 Manes.13G115000 Manes.11G159900 Manes.03G141200 Manes.02G177800 Manes.03G116600 Manes.14G084100 Manes.05G187000 Manes.08G061300 Manes.02G143900 Manes.02G083300 Manes.11G143500 Manes.14G089600 Manes.13G010700 Manes.S079800 Manes.04G071000 Manes.16G071600 Manes.08G006600 Manes.18G029500 Manes.13G153500 Manes.09G059900
Manes.08G120600 Manes.16G004100 Manes.05G119500 Manes.06G018700 Manes.10G007600 Manes.18G056100 Manes.12G071100 Manes.02G111300 Manes.18G016100 Manes.18G067700 Manes.01G137600 Manes.09G159000 Manes.04G029400 Manes.04G032700 Manes.04G109000 Manes.18G048800 Manes.07G110400 Manes.01G071700 Manes.04G031700 Manes.10G030200 Manes.06G035600 Manes.09G147100 Manes.04G049800 Manes.01G170700 Manes.16G015700
Manes.15G089700 Manes.14G116600 Manes.01G233800 Manes.04G052000 Manes.10G037800 Manes.14G103300 Manes.15G031500 Manes.05G094300 Manes.06G024800 Manes.12G016000 Manes.16G023200 Manes.S095500 Manes.14G146300 Manes.15G083300 Manes.12G074600 Manes.18G040600 Manes.18G061100 Manes.16G091700 Manes.08G122900 Manes.11G038700 Manes.14G155000 Manes.04G024700 Manes.09G107200 Manes.05G028100 Manes.13G062600
Manes.07G116300 Manes.01G236800 Manes.02G181600 Manes.09G174500 Manes.15G127700 Manes.05G150100 Manes.03G018700 Manes.08G104500 Manes.12G041500 Manes.04G118400 Manes.11G130800 Manes.09G146300 Manes.07G087700 Manes.14G014100 Manes.09G074400 Manes.06G020600 Manes.13G058000 Manes.09G167000 Manes.S048200 Manes.04G049100 Manes.15G114200 Manes.04G146600 Manes.05G090200 Manes.02G091900 Manes.03G159500
Manes.11G086600 Manes.08G119100 Manes.12G002100 Manes.10G074100 Manes.06G149300 Manes.05G116500 Manes.02G061100 Manes.01G058900 Manes.06G167100 Manes.01G089800 Manes.14G046500 Manes.12G035700 Manes.12G132200 Manes.16G020400 Manes.02G085000 Manes.05G187300 Manes.07G006800

Targets with a motif in a conserved element (2050):
Manes.01G004300, Manes.01G005300, Manes.01G005500, Manes.01G007100, Manes.01G008800, Manes.01G009200, Manes.01G010000, Manes.01G011100, Manes.01G011400, Manes.01G012400, Manes.01G022100, Manes.01G023200, Manes.01G023700, Manes.01G026600, Manes.01G028600, Manes.01G029200, Manes.01G029500, Manes.01G030700, Manes.01G034300, Manes.01G034800, Manes.01G035000, Manes.01G035100, Manes.01G035300, Manes.01G035800, Manes.01G040200,
Manes.01G040300, Manes.01G041500, Manes.01G043800, Manes.01G044400, Manes.01G047200, Manes.01G051000, Manes.01G053500, Manes.01G055600, Manes.01G056800, Manes.01G058600, Manes.01G059600, Manes.01G060000, Manes.01G060300, Manes.01G064300, Manes.01G064400, Manes.01G065400, Manes.01G066300, Manes.01G067700, Manes.01G069400, Manes.01G071600, Manes.01G072100, Manes.01G072200, Manes.01G073000, Manes.01G073600, Manes.01G076300,
Manes.01G076600, Manes.01G077200, Manes.01G077800, Manes.01G078100, Manes.01G078400, Manes.01G080100, Manes.01G080800, Manes.01G080900, Manes.01G081900, Manes.01G082000, Manes.01G082500, Manes.01G083700, Manes.01G092100, Manes.01G094700, Manes.01G099700, Manes.01G100600, Manes.01G103500, Manes.01G104200, Manes.01G104500, Manes.01G104700, Manes.01G106200, Manes.01G106900, Manes.01G108100, Manes.01G110000, Manes.01G110800,
Manes.01G112100, Manes.01G118400, Manes.01G119900, Manes.01G120000, Manes.01G120700, Manes.01G121000, Manes.01G121400, Manes.01G121700, Manes.01G122400, Manes.01G123600, Manes.01G125700, Manes.01G127600, Manes.01G129100, Manes.01G131000, Manes.01G131800, Manes.01G133500, Manes.01G137800, Manes.01G140600, Manes.01G140800, Manes.01G143000, Manes.01G143100, Manes.01G144500, Manes.01G144900, Manes.01G145800, Manes.01G147000,
Manes.01G148000, Manes.01G148100, Manes.01G151000, Manes.01G153400, Manes.01G153900, Manes.01G155900, Manes.01G159500, Manes.01G160000, Manes.01G162300, Manes.01G163300, Manes.01G163500, Manes.01G165100, Manes.01G165800, Manes.01G166100, Manes.01G166700, Manes.01G167900, Manes.01G168500, Manes.01G169100, Manes.01G169400, Manes.01G173200, Manes.01G174100, Manes.01G176200, Manes.01G178100, Manes.01G178900, Manes.01G179500,
Manes.01G181800, Manes.01G183300, Manes.01G185700, Manes.01G186100, Manes.01G190500, Manes.01G192500, Manes.01G193700, Manes.01G194300, Manes.01G195700, Manes.01G198000, Manes.01G200800, Manes.01G201500, Manes.01G201700, Manes.01G203100, Manes.01G203800, Manes.01G207400, Manes.01G207600, Manes.01G208100, Manes.01G208200, Manes.01G210700, Manes.01G211600, Manes.01G212500, Manes.01G216100, Manes.01G216600, Manes.01G217400,
Manes.01G222100, Manes.01G224800, Manes.01G224900, Manes.01G225900, Manes.01G226200, Manes.01G231300, Manes.01G231500, Manes.01G231800, Manes.01G232400, Manes.01G234100, Manes.01G234200, Manes.01G235400, Manes.01G239000, Manes.01G239100, Manes.01G239200, Manes.01G239700, Manes.01G239800, Manes.01G239900, Manes.01G240400, Manes.01G240800, Manes.01G242000, Manes.01G242100, Manes.01G242200, Manes.01G243300, Manes.01G246300,
Manes.01G249100, Manes.01G251000, Manes.01G251400, Manes.01G251700, Manes.01G252400, Manes.01G252600, Manes.01G252800, Manes.01G255300, Manes.01G255500, Manes.01G255600, Manes.01G256100, Manes.01G258400, Manes.01G261800, Manes.01G262300, Manes.01G262700, Manes.01G263400, Manes.01G263600, Manes.01G265000, Manes.01G265300, Manes.01G265400, Manes.01G267600, Manes.01G268100, Manes.01G268300, Manes.01G268800, Manes.01G269400,
Manes.01G269500, Manes.01G269600, Manes.01G270500, Manes.01G271600, Manes.01G272600, Manes.01G272700, Manes.01G272800, Manes.01G273000, Manes.01G273700, Manes.01G273900, Manes.01G274000, Manes.01G274500, Manes.02G001600, Manes.02G002400, Manes.02G005200, Manes.02G006000, Manes.02G008400, Manes.02G008900, Manes.02G012100, Manes.02G013300, Manes.02G014800, Manes.02G014900, Manes.02G015000, Manes.02G015100, Manes.02G016400,
Manes.02G018200, Manes.02G019800, Manes.02G021100, Manes.02G021800, Manes.02G026600, Manes.02G026800, Manes.02G030600, Manes.02G031300, Manes.02G032500, Manes.02G035400, Manes.02G035700, Manes.02G035800, Manes.02G036100, Manes.02G036200, Manes.02G036300, Manes.02G036700, Manes.02G040600, Manes.02G041700, Manes.02G044800, Manes.02G046400, Manes.02G048100, Manes.02G049600, Manes.02G051700, Manes.02G051800, Manes.02G052500,
Manes.02G052600, Manes.02G052700, Manes.02G053000, Manes.02G055300, Manes.02G056000, Manes.02G056100, Manes.02G056600, Manes.02G057800, Manes.02G062000, Manes.02G074100, Manes.02G075000, Manes.02G075800, Manes.02G079200, Manes.02G080700, Manes.02G081200, Manes.02G081300, Manes.02G082500, Manes.02G085300, Manes.02G086800, Manes.02G091000, Manes.02G091100, Manes.02G092200, Manes.02G093300, Manes.02G094300, Manes.02G094400,
Manes.02G094800, Manes.02G101600, Manes.02G103200, Manes.02G104800, Manes.02G109500, Manes.02G111000, Manes.02G116500, Manes.02G116600, Manes.02G119400, Manes.02G120200, Manes.02G120800, Manes.02G121000, Manes.02G123100, Manes.02G124200, Manes.02G124400, Manes.02G127500, Manes.02G127700, Manes.02G128000, Manes.02G128500, Manes.02G128700, Manes.02G129500, Manes.02G130300, Manes.02G133800, Manes.02G135000, Manes.02G136400,
Manes.02G136800, Manes.02G140000, Manes.02G143800, Manes.02G149000, Manes.02G149700, Manes.02G150300, Manes.02G150700, Manes.02G151600, Manes.02G155100, Manes.02G155500, Manes.02G157600, Manes.02G158900, Manes.02G159500, Manes.02G159800, Manes.02G160600, Manes.02G160900, Manes.02G161300, Manes.02G162300, Manes.02G163700, Manes.02G163900, Manes.02G164300, Manes.02G164800, Manes.02G165100, Manes.02G165300, Manes.02G166000,
Manes.02G166800, Manes.02G168300, Manes.02G168400, Manes.02G172600, Manes.02G173700, Manes.02G178900, Manes.02G179400, Manes.02G182700, Manes.02G183900, Manes.02G184100, Manes.02G188400, Manes.02G191900, Manes.02G192100, Manes.02G194100, Manes.02G194200, Manes.02G202300, Manes.02G202800, Manes.02G205000, Manes.02G208400, Manes.02G210000, Manes.02G213500, Manes.02G213800, Manes.02G216200, Manes.02G222500, Manes.02G225800,
Manes.03G000300, Manes.03G005800, Manes.03G008300, Manes.03G008400, Manes.03G011400, Manes.03G014300, Manes.03G015100, Manes.03G018100, Manes.03G019400, Manes.03G019900, Manes.03G020900, Manes.03G021400, Manes.03G023000, Manes.03G024100, Manes.03G025300, Manes.03G027000, Manes.03G029400, Manes.03G030600, Manes.03G031900, Manes.03G034200, Manes.03G039500, Manes.03G040700, Manes.03G040800, Manes.03G042100, Manes.03G043900,
Manes.03G046000, Manes.03G048000, Manes.03G050800, Manes.03G055000, Manes.03G055300, Manes.03G055400, Manes.03G055700, Manes.03G056000, Manes.03G056100, Manes.03G056300, Manes.03G056900, Manes.03G058700, Manes.03G066900, Manes.03G067100, Manes.03G067800, Manes.03G068800, Manes.03G068900, Manes.03G070400, Manes.03G071200, Manes.03G072100, Manes.03G072500, Manes.03G074800, Manes.03G087000, Manes.03G087600, Manes.03G087800,
Manes.03G090100, Manes.03G091700, Manes.03G097300, Manes.03G101300, Manes.03G102100, Manes.03G103400, Manes.03G104600, Manes.03G105700, Manes.03G106600, Manes.03G107100, Manes.03G108000, Manes.03G108100, Manes.03G110500, Manes.03G115200, Manes.03G115900, Manes.03G119800, Manes.03G120500, Manes.03G121500, Manes.03G123500, Manes.03G124400, Manes.03G124500, Manes.03G129000, Manes.03G129100, Manes.03G132300, Manes.03G135500,
Manes.03G136600, Manes.03G138300, Manes.03G142600, Manes.03G151400, Manes.03G154500, Manes.03G155000, Manes.03G156200, Manes.03G156300, Manes.03G158300, Manes.03G158400, Manes.03G158600, Manes.03G159900, Manes.03G161500, Manes.03G162800, Manes.03G163600, Manes.03G164200, Manes.03G164700, Manes.03G165200, Manes.03G165600, Manes.03G167400, Manes.03G168000, Manes.03G170700, Manes.03G171000, Manes.03G171800, Manes.03G172600,
Manes.03G172700, Manes.03G173400, Manes.03G173800, Manes.03G175600, Manes.03G177200, Manes.03G177900, Manes.03G178100, Manes.03G178700, Manes.03G178900, Manes.03G181900, Manes.03G184400, Manes.03G186800, Manes.03G187700, Manes.03G188100, Manes.03G188600, Manes.03G188900, Manes.03G189700, Manes.03G191200, Manes.03G191500, Manes.03G192700, Manes.03G193200, Manes.03G195300, Manes.03G195800, Manes.03G196800, Manes.03G197100,
Manes.03G197200, Manes.03G197500, Manes.03G198200, Manes.03G198500, Manes.03G200200, Manes.03G200800, Manes.03G201300, Manes.03G201700, Manes.03G202200, Manes.03G204600, Manes.03G206400, Manes.03G208500, Manes.03G210100, Manes.03G210600, Manes.03G211100, Manes.04G000100, Manes.04G000400, Manes.04G001500, Manes.04G002700, Manes.04G002900, Manes.04G006500, Manes.04G009400, Manes.04G013400, Manes.04G018100, Manes.04G022300,
Manes.04G023700, Manes.04G023900, Manes.04G024000, Manes.04G026400, Manes.04G026700, Manes.04G027900, Manes.04G028000, Manes.04G031500, Manes.04G031800, Manes.04G033500, Manes.04G034200, Manes.04G034700, Manes.04G040200, Manes.04G040400, Manes.04G041000, Manes.04G048300, Manes.04G053300, Manes.04G056100, Manes.04G058000, Manes.04G059100, Manes.04G060100, Manes.04G060400, Manes.04G061200, Manes.04G061600, Manes.04G062500,
Manes.04G063100, Manes.04G064200, Manes.04G064400, Manes.04G066900, Manes.04G068200, Manes.04G071300, Manes.04G075400, Manes.04G075500, Manes.04G078300, Manes.04G079700, Manes.04G083300, Manes.04G083400, Manes.04G085200, Manes.04G085600, Manes.04G085700, Manes.04G086100, Manes.04G087000, Manes.04G089900, Manes.04G090800, Manes.04G092000, Manes.04G093600, Manes.04G095900, Manes.04G098600, Manes.04G099800, Manes.04G100700,
Manes.04G101300, Manes.04G101400, Manes.04G102600, Manes.04G103800, Manes.04G105400, Manes.04G110900, Manes.04G111900, Manes.04G113000, Manes.04G117200, Manes.04G118700, Manes.04G121300, Manes.04G121800, Manes.04G123100, Manes.04G124900, Manes.04G128300, Manes.04G129900, Manes.04G131200, Manes.04G131500, Manes.04G132800, Manes.04G133100, Manes.04G133200, Manes.04G133500, Manes.04G133700, Manes.04G134900, Manes.04G137200,
Manes.04G138100, Manes.04G139700, Manes.04G140300, Manes.04G142700, Manes.04G143800, Manes.04G145700, Manes.04G146100, Manes.04G148800, Manes.04G153300, Manes.04G156500, Manes.04G157800, Manes.04G161600, Manes.04G162400, Manes.04G163600, Manes.04G163800, Manes.04G165400, Manes.05G000100, Manes.05G002300, Manes.05G003100, Manes.05G003600, Manes.05G004700, Manes.05G011900, Manes.05G012400, Manes.05G013500, Manes.05G015400,
Manes.05G015600, Manes.05G016300, Manes.05G016500, Manes.05G018300, Manes.05G018500, Manes.05G018600, Manes.05G018900, Manes.05G020300, Manes.05G022700, Manes.05G024900, Manes.05G026700, Manes.05G027000, Manes.05G027400, Manes.05G029500, Manes.05G034000, Manes.05G034800, Manes.05G036000, Manes.05G038200, Manes.05G039100, Manes.05G040000, Manes.05G040300, Manes.05G040400, Manes.05G040600, Manes.05G042300, Manes.05G044200,
Manes.05G048000, Manes.05G048200, Manes.05G048600, Manes.05G048700, Manes.05G050600, Manes.05G050800, Manes.05G052900, Manes.05G054100, Manes.05G056100, Manes.05G057500, Manes.05G058700, Manes.05G058800, Manes.05G059100, Manes.05G064900, Manes.05G066300, Manes.05G075000, Manes.05G075300, Manes.05G075600, Manes.05G076400, Manes.05G076500, Manes.05G076900, Manes.05G080300, Manes.05G080400, Manes.05G081400, Manes.05G084200,
Manes.05G086100, Manes.05G087800, Manes.05G089600, Manes.05G090400, Manes.05G090500, Manes.05G090900, Manes.05G093300, Manes.05G094200, Manes.05G095600, Manes.05G098700, Manes.05G098900, Manes.05G099100, Manes.05G099200, Manes.05G099600, Manes.05G100100, Manes.05G101400, Manes.05G104900, Manes.05G107500, Manes.05G108900, Manes.05G112500, Manes.05G112600, Manes.05G117600, Manes.05G118800, Manes.05G119300, Manes.05G120200,
Manes.05G122900, Manes.05G126600, Manes.05G127500, Manes.05G128600, Manes.05G129000, Manes.05G129800, Manes.05G131200, Manes.05G136000, Manes.05G137000, Manes.05G137100, Manes.05G139000, Manes.05G139600, Manes.05G140600, Manes.05G141900, Manes.05G142900, Manes.05G148900, Manes.05G149400, Manes.05G151700, Manes.05G153500, Manes.05G155000, Manes.05G156400, Manes.05G156800, Manes.05G157300, Manes.05G158600, Manes.05G160600,
Manes.05G161500, Manes.05G162100, Manes.05G162200, Manes.05G165900, Manes.05G168700, Manes.05G169500, Manes.05G170800, Manes.05G170900, Manes.05G174800, Manes.05G176400, Manes.05G176700, Manes.05G177500, Manes.05G178300, Manes.05G181700, Manes.05G182100, Manes.05G183000, Manes.05G183200, Manes.05G184000, Manes.05G186700, Manes.05G187100, Manes.05G188400, Manes.05G188500, Manes.05G188600, Manes.05G188900, Manes.05G189100
